Organism: Solanum tuberosum
Source: MapMan bin assignment (Mercator4 v7, UniTato)

Genes assigned to this bin (2):
- Soltu.DM.10G027610
- Soltu.DM.10G028000

MapMan bin: Lipid metabolism > glycerolipid metabolism > glycerolipid degradation > triacylglycerol lipase activities > diacyl-/triacylglycerol lipase activities > lipase *(SDP)
Identifier: 5.2.11.1.2.1
Parent bin: Lipid metabolism > glycerolipid metabolism > glycerolipid degradation > triacylglycerol lipase activities > diacyl-/triacylglycerol lipase activities
